Organism: Glonium stellatum. Proteins placed by automatic annotation (unreviewed entries).

Sub-pathway: acetoacetate and fumarate from L-phenylalanine
Step 6 of 6: fumarylacetoacetase (EC 3.7.1.2). Genes: AOQ84DRAFT_353485 (A0A8E2F4X5), AOQ84DRAFT_336257 (A0A8E2F6I9)
  4-fumarylacetoacetate + H2O = acetoacetate + fumarate + H(+) [RHEA:10244]

Not placed at a step:
Other members. Genes: AOQ84DRAFT_223577 (A0A8E2EXF7), AOQ84DRAFT_438287 (A0A8E2F4M3), AOQ84DRAFT_387811 (A0A8E2JUU6)

Pathway: L-phenylalanine degradation (amino-acid degradation) in Glonium stellatum.
